Organism: Flavobacterium haoranii. Proteins placed by automatic annotation (unreviewed entries).

Sub-pathway: L-threonine from L-aspartate
Step 1 of 5: aspartate kinase (EC 2.7.2.4). Genes: SAMN05444337_0739 (A0A1M6DTT5)
  L-aspartate + ATP = 4-phospho-L-aspartate + ADP [RHEA:23776]
Step 1 of 5: aspartate kinase (EC 2.7.2.4); homoserine dehydrogenase (EC 1.1.1.3). Genes: SAMN05444337_0634 (A0A1M6DG70), SAMN05444337_1679 (A0A1M6HXB4)
  L-aspartate + ATP = 4-phospho-L-aspartate + ADP [RHEA:23776]
  L-homoserine + NAD(+) = L-aspartate 4-semialdehyde + NADH + H(+) [RHEA:15757]
  L-homoserine + NADP(+) = L-aspartate 4-semialdehyde + NADPH + H(+) [RHEA:15761]
Step 2 of 5: aspartate-semialdehyde dehydrogenase (EC 1.2.1.11). Genes: asd (SAMN05444337_0763, A0A1M6DX75)
  L-aspartate 4-semialdehyde + phosphate + NADP(+) = 4-phospho-L-aspartate + NADPH + H(+) [RHEA:24284]
Step 4 of 5: homoserine kinase (EC 2.7.1.39). Genes: thrB (SAMN05444337_1680, A0A1M6HX09)
  L-homoserine + ATP = O-phospho-L-homoserine + ADP + H(+) [RHEA:13985]
Step 5 of 5: threonine synthase (EC 4.2.3.1). Genes: SAMN05444337_1681 (A0A1M6HX69)
  O-phospho-L-homoserine + H2O = L-threonine + phosphate [RHEA:10840]

Pathway: L-threonine biosynthesis (amino-acid biosynthesis) in Flavobacterium haoranii.
